Organism: Exilibacterium tricleocarpae. Proteins placed by automatic annotation (unreviewed entries).

Sub-pathway: N-formimidoyl-L-glutamate from L-histidine
Step 1 of 3: histidine ammonia-lyase (EC 4.3.1.3). Genes: hutH (FKG94_12745, A0A545TNY6)
  L-histidine = trans-urocanate + NH4(+) [RHEA:21232]
Step 2 of 3: urocanate hydratase (EC 4.2.1.49). Genes: hutU (FKG94_12750, A0A545TNU1)
  4-imidazolone-5-propanoate = trans-urocanate + H2O [RHEA:13101]
Step 3 of 3: imidazolonepropionase (EC 3.5.2.7). Genes: hutI (FKG94_12760, A0A545TNT4)
  4-imidazolone-5-propanoate + H2O = N-formimidoyl-L-glutamate [RHEA:23660]

Sub-pathway: L-glutamate from N-formimidoyl-L-glutamate (hydrolase route)
Step 1 of 1: formimidoylglutamase (EC 3.5.3.8). Genes: hutG (FKG94_12765, A0A545TNT6)
  N-formimidoyl-L-glutamate + H2O = formamide + L-glutamate [RHEA:22492]

Pathway: L-histidine degradation into L-glutamate (amino-acid degradation) in Exilibacterium tricleocarpae.
